A KEGG organism pathway
Organism: Actinomyces lilanjuaniae (Prokaryotes > Bacteria > Actinomycetota > Actinomyces)
Genes are placed on KEGG's reference pathway by orthology. The organism may not use every step.
Only part of this genome's gene assignments is listed here.

Reactions
* D-Fructose 6-phosphate <=> D-Mannose 6-phosphate. D-Mannose 6-phosphate <=> D-Fructose 6-phosphate (R00772, EC 5.3.1.8). Catalysed by mannose-6-phosphate isomerase: manA (D5R93_09930).
* D-Fructose 6-phosphate => D-Fructose 1,6-bisphosphate. ATP + D-Fructose 6-phosphate <=> ADP + D-Fructose 1,6-bisphosphate (R00756, EC 2.7.1.11). Catalysed by ATP-dependent phosphofructokinase / diphosphate-dependent phosphofructokinase: D5R93_06625.
* D-Fructose 6-phosphate <=> D-Fructose 1,6-bisphosphate. Diphosphate + D-Fructose 6-phosphate <=> Orthophosphate + D-Fructose 1,6-bisphosphate (R00764, EC 2.7.1.90). Catalysed by ATP-dependent phosphofructokinase / diphosphate-dependent phosphofructokinase: D5R93_06625.
* D-Fructose 1,6-bisphosphate <=> D-Glyceraldehyde 3-phosphate. D-Fructose 1,6-bisphosphate <=> Glycerone phosphate + D-Glyceraldehyde 3-phosphate (R01068, EC 4.1.2.13). Catalysed by fructose-bisphosphate aldolase, class II: D5R93_01395, D5R93_01675.
* D-Fructose 1-phosphate <=> Glycerone phosphate + D-Glyceraldehyde (R02568, EC 4.1.2.13). Catalysed by fructose-bisphosphate aldolase, class II: D5R93_01395, D5R93_01675.
* L-Rhamnose <=> L-Rhamnulose (R02437, EC 5.3.1.14). Catalysed by L-rhamnose isomerase / sugar isomerase: rhaI (D5R93_11855).

This pathway is Fructose and mannose metabolism - Actinomyces lilanjuaniae.
KEGG pathway alil00051
Class: Metabolism > Carbohydrate metabolism

Modules complete in this genome
* GDP-Man biosynthesis, Fru-6P => GDP-Man (M01000)
